Organism: Talaromyces rugulosus. Proteins placed by automatic annotation (unreviewed entries).

Member: 2-methoxy-6-polyprenyl-1,4-benzoquinol methylase (EC 2.1.1.201). Genes: COQ5 (TRUGW13939_06512, A0A7H8R098)
  a 2-methoxy-6-(all-trans-polyprenyl)benzene-1,4-diol + S-adenosyl-L-methionine = a 5-methoxy-2-methyl-3-(all-trans-polyprenyl)benzene-1,4-diol + S-adenosyl-L-homocysteine + H(+) [RHEA:28286]
Member: 3-demethylubiquinol 3-O-methyltransferase (EC 2.1.1.64); polyprenyldihydroxybenzoate methyltransferase (EC 2.1.1.114). Genes: COQ3 (TRUGW13939_02728, A0A7H8QQ75)
  a 3-demethylubiquinol + S-adenosyl-L-methionine = a ubiquinol + S-adenosyl-L-homocysteine + H(+) [RHEA:44380]
  a 3-demethylubiquinone + S-adenosyl-L-methionine = a ubiquinone + S-adenosyl-L-homocysteine [RHEA:81215]
  a 3,4-dihydroxy-5-(all-trans-polyprenyl)benzoate + S-adenosyl-L-methionine = a 4-hydroxy-3-methoxy-5-(all-trans-polyprenyl)benzoate + S-adenosyl-L-homocysteine + H(+) [RHEA:44452]
Member: 3-demethoxyubiquinol 3-hydroxylase (EC 1.14.99.60). Genes: COQ7 (TRUGW13939_01537, A0A7H8QLQ4)
  a 5-methoxy-2-methyl-3-(all-trans-polyprenyl)benzene-1,4-diol + AH2 + O2 = a 3-demethylubiquinol + A + H2O [RHEA:50908]
Member: 4-hydroxy-3-methoxy-5-polyprenylbenzoate decarboxylase (EC 4.1.1.130). Genes: COQ4 (TRUGW13939_11171, A0A7H8RDD1)
  a 4-hydroxy-3-methoxy-5-(all-trans-polyprenyl)benzoate + H(+) = a 2-methoxy-6-(all-trans-polyprenyl)phenol + CO2 [RHEA:81179]
Member: 2-methoxy-6-polyprenylphenol 4-hydroxylase (EC 1.14.15.46); 4-hydroxy-3-polyprenylbenzoate 5-hydroxylase (EC 1.14.15.45). Genes: COQ6 (TRUGW13939_02648, A0A7H8QNM9)
  a 2-methoxy-6-(all-trans-polyprenyl)phenol + 2 reduced [2Fe-2S]-[ferredoxin] + O2 + 2 H(+) = a 2-methoxy-6-(all-trans-polyprenyl)benzene-1,4-diol + 2 oxidized [2Fe-2S]-[ferredoxin] + H2O [RHEA:81183]
  a 4-hydroxy-3-(all-trans-polyprenyl)benzoate + 2 reduced [2Fe-2S]-[ferredoxin] + O2 + 2 H(+) = a 3,4-dihydroxy-5-(all-trans-polyprenyl)benzoate + 2 oxidized [2Fe-2S]-[ferredoxin] + H2O [RHEA:81195]
Other members. Genes: TRUGW13939_10746 (A0A7H8RDH2)

Pathway: ubiquinone biosynthesis (cofactor biosynthesis) in Talaromyces rugulosus.
